Hydrogen sulfide biosynthesis in Aquimonas voraii

Class: Sulfur metabolism. Proteins placed by automatic annotation (unreviewed entries).

Sub-pathway: sulfite from sulfate
Step 1 of 3: sulfate adenylyltransferase (EC 2.7.7.4). Genes: cysD (SAMN04488509_101715, A0A1G6SVY9)
  sulfate + ATP + H(+) = adenosine 5'-phosphosulfate + diphosphate [RHEA:18133]
Step 1 of 3: sulfate adenylyltransferase (EC 2.7.7.4); adenylyl-sulfate kinase (EC 2.7.1.25). Genes: cysC (SAMN04488509_101714, A0A1G6SV33)
  sulfate + ATP + H(+) = adenosine 5'-phosphosulfate + diphosphate [RHEA:18133]
  adenosine 5'-phosphosulfate + ATP = 3'-phosphoadenylyl sulfate + ADP + H(+) [RHEA:24152]
Step 3 of 3: phosphoadenylyl-sulfate reductase (thioredoxin) (EC 1.8.4.8). Genes: cysH (SAMN04488509_103154, A0A1G6VM26)
  [thioredoxin]-disulfide + sulfite + adenosine 3',5'-bisphosphate + 2 H(+) = [thioredoxin]-dithiol + 3'-phosphoadenylyl sulfate [RHEA:11724]

Sub-pathway: hydrogen sulfide from sulfite (NADPH route)
Step 1 of 1: assimilatory sulfite reductase (NADPH) (EC 1.8.1.2). Genes: cysI (SAMN04488509_103155, A0A1G6VM54)
  hydrogen sulfide + 3 NADP(+) + 3 H2O = sulfite + 3 NADPH + 4 H(+) [RHEA:13801]
